A KEGG organism pathway
Organism: Bison bison bison (American bison) (Eukaryotes > Animals > Mammals > Artiodactyla)
The steps and any description are KEGG's general ones. This genome's genes are matched to them by orthology.

## Reaction sequence 1
1. L-Tyrosine => 3-(4-Hydroxyphenyl)pyruvate. L-Tyrosine + 2-Oxoglutarate <=> 3-(4-Hydroxyphenyl)pyruvate + L-Glutamate (R00734, EC 2.6.1.1, 2.6.1.5). Catalysed by tyrosine aminotransferase: TAT (104996626); aspartate aminotransferase, cytoplasmic: GOT1L1 (104987729), GOT1 (105002731); aspartate aminotransferase, mitochondrial: GOT2 (105004276). Alternatively: L-Tyrosine + H2O + Oxygen <=> 3-(4-Hydroxyphenyl)pyruvate + Ammonia + Hydrogen peroxide (R00729, EC 1.4.3.2). Catalysed by L-amino-acid oxidase: IL4I1 (104995675), 105004981.
2. 3-(4-Hydroxyphenyl)pyruvate => Homogentisate. 3-(4-Hydroxyphenyl)pyruvate + Oxygen <=> Homogentisate + CO2 (R02521, EC 1.13.11.27). Catalysed by 4-hydroxyphenylpyruvate dioxygenase: HPD (104989608).
3. Homogentisate => 4-Maleylacetoacetate. Homogentisate + Oxygen <=> 4-Maleylacetoacetate (R02519, EC 1.13.11.5). Catalysed by homogentisate 1,2-dioxygenase: HGD (104992488).
4. 4-Maleylacetoacetate <=> 4-Fumarylacetoacetate (R03181, EC 5.2.1.2). Catalysed by maleylacetoacetate isomerase: GSTZ1 (104991780).
5. 4-Fumarylacetoacetate => Acetoacetate + Fumarate. Acetoacetate + Fumarate <=> 4-Fumarylacetoacetate + H2O (R01364, EC 3.7.1.2). Catalysed by fumarylacetoacetase: FAH (104990911).

## Reaction sequence 2
1. L-Tyrosine => 3-Iodo-L-tyrosine. Hydroiodic acid + 3-Iodo-L-tyrosine <=> Iodine + L-Tyrosine (R03539, EC 1.11.1.8). Catalysed by thyroid peroxidase: TPO (104994785).
2. 3-Iodo-L-tyrosine => 3,5-Diiodo-L-tyrosine. Hydroiodic acid + 3,5-Diiodo-L-tyrosine <=> 3-Iodo-L-tyrosine + Iodine (R03973, EC 1.11.1.8). Catalysed by thyroid peroxidase: TPO.
3. 3,5-Diiodo-L-tyrosine => Triiodothyronine. 3-Iodo-L-tyrosine + 3,5-Diiodo-L-tyrosine + Hydrogen peroxide <=> Triiodothyronine + Dehydroalanine + 2 H2O (R03953, EC 1.11.1.8). Catalysed by thyroid peroxidase: TPO.
4. From the product of step 2: 3,5-Diiodo-L-tyrosine => Thyroxine. 2 3,5-Diiodo-L-tyrosine + Hydrogen peroxide <=> Thyroxine + Dehydroalanine + 2 H2O (R03208, EC 1.11.1.8). Catalysed by thyroid peroxidase: TPO.

## Reaction sequence 3
1. L-Tyrosine => 3,4-Dihydroxy-L-phenylalanine. L-Tyrosine + Oxygen <=> 3,4-Dihydroxy-L-phenylalanine + H2O (R00731, EC 1.14.18.1). Catalysed by tyrosinase: TYR (104993808).
2. 3,4-Dihydroxy-L-phenylalanine => Dopamine. 3,4-Dihydroxy-L-phenylalanine <=> Dopamine + CO2 (R02080, EC 4.1.1.28). Catalysed by aromatic-L-amino-acid/L-tryptophan decarboxylase: DDC (104981803).
3. Dopamine => L-Noradrenaline. Dopamine + 2 Ascorbate + Oxygen <=> L-Noradrenaline + 2 Monodehydroascorbate + H2O (R02535, EC 1.14.17.1). Catalysed by dopamine beta-monooxygenase: DBH (104983329).
4. L-Noradrenaline => L-Adrenaline. S-Adenosyl-L-methionine + L-Noradrenaline <=> S-Adenosyl-L-homocysteine + L-Adrenaline (R02533, EC 2.1.1.28). Catalysed by phenylethanolamine N-methyltransferase: PNMT (104990534).

## Further reactions
  3,4-Dihydroxyphenylacetaldehyde => 3,4-Dihydroxyphenylacetate. 3,4-Dihydroxyphenylacetaldehyde + NAD+ + H2O <=> 3,4-Dihydroxyphenylacetate + NADH + H+ (R03300, EC 1.2.1.5). Catalysed by aldehyde dehydrogenase (NAD(P)+): ALDH3B1 (104986949), ALDH3B2 (104986951), ALDH3A1 (104990865).
  3,4-Dihydroxyphenylacetate => Homovanillate. S-Adenosyl-L-methionine + 3,4-Dihydroxyphenylacetate <=> S-Adenosyl-L-homocysteine + Homovanillate (R03304, EC 2.1.1.6). Catalysed by catechol O-methyltransferase: COMT (104984945), 104995590.
  3,4-Dihydroxyphenylacetaldehyde => 3,4-Dihydroxyphenylacetate. 3,4-Dihydroxyphenylacetaldehyde + NADP+ + H2O <=> 3,4-Dihydroxyphenylacetate + NADPH + H+ (R03302, EC 1.2.1.5). Catalysed by aldehyde dehydrogenase (NAD(P)+): ALDH3B1, ALDH3B2, ALDH3A1.
  L-Dopachrome <=> 5,6-Dihydroxyindole-2-carboxylate (R03673, EC 5.3.3.12). Catalysed by dopachrome tautomerase: DCT (104992862).
  5,6-Dihydroxyindole-2-carboxylate => 5,6-Indolequinone-2-carboxylic acid. 2 5,6-Dihydroxyindole-2-carboxylate + Oxygen <=> 2 5,6-Indolequinone-2-carboxylic acid + 2 H2O (R08965, EC 1.14.18.-). Catalysed by tyrosinase-related protein 1: TYRP1 (105000926).
  5,6-Dihydroxyindole => Indole-5,6-quinone. 2 5,6-Dihydroxyindole + Oxygen <=> 2 Indole-5,6-quinone + 2 H2O (R04884, EC 1.14.18.1). Catalysed by tyrosinase: TYR.
  L-Tyrosine => Tyramine. L-Tyrosine <=> Tyramine + CO2 (R00736, EC 4.1.1.28). Catalysed by aromatic-L-amino-acid/L-tryptophan decarboxylase: DDC.
  Tyramine => 4-Hydroxyphenylacetaldehyde. Tyramine + H2O + Oxygen <=> 4-Hydroxyphenylacetaldehyde + Ammonia + Hydrogen peroxide (R02382, EC 1.4.3.21). Catalysed by primary-amine oxidase: 104990413, 104990417, 104990420, 104990779.
  4-Hydroxyphenylacetaldehyde <=> 4-Hydroxyphenylacetate. 4-Hydroxyphenylacetaldehyde + NAD+ + H2O <=> 4-Hydroxyphenylacetate + NADH + H+ (R02695, EC 1.2.1.5). Catalysed by aldehyde dehydrogenase (NAD(P)+): ALDH3B1, ALDH3B2, ALDH3A1.
  3-Fumarylpyruvate => Pyruvate + Fumarate. 3-Fumarylpyruvate + H2O <=> Fumarate + Pyruvate (R01085, EC 3.7.1.5). Catalysed by acylpyruvate hydrolase: FAHD1 (104981477).
  Gentisate aldehyde => 2,5-Dihydroxybenzoate. 2,5-Dihydroxybenzoate + Hydrogen peroxide <=> Gentisate aldehyde + Oxygen + H2O (R02657, EC 1.2.3.1). Catalysed by aldehyde oxidase: AOX1 (105003638), 105003640, 105003643.
  4-Hydroxyphenylacetaldehyde <=> 4-Hydroxyphenylacetate. 4-Hydroxyphenylacetaldehyde + NADP+ + H2O <=> 4-Hydroxyphenylacetate + NADPH + H+ (R02697, EC 1.2.1.5). Catalysed by aldehyde dehydrogenase (NAD(P)+): ALDH3B1, ALDH3B2, ALDH3A1.
  L-Tyrosine => Dopaquinone. 3,4-Dihydroxy-L-phenylalanine + L-Tyrosine + Oxygen <=> Dopaquinone + 3,4-Dihydroxy-L-phenylalanine + H2O (R02078, EC 1.14.18.1). Catalysed by tyrosinase: TYR.
  Dopamine => 3,4-Dihydroxyphenylacetaldehyde. Dopamine + H2O + Oxygen <=> 3,4-Dihydroxyphenylacetaldehyde + Ammonia + Hydrogen peroxide (R04300, EC 1.4.3.21). Catalysed by primary-amine oxidase: 104990413, 104990417, 104990420, 104990779.
  Dopamine => 3-Methoxytyramine. S-Adenosyl-L-methionine + Dopamine <=> S-Adenosyl-L-homocysteine + 3-Methoxytyramine (R04301, EC 2.1.1.6). Catalysed by catechol O-methyltransferase: COMT, 104995590.
  3-Methoxy-4-hydroxyphenylacetaldehyde => Homovanillate. 3-Methoxy-4-hydroxyphenylacetaldehyde + NAD+ + H2O <=> Homovanillate + NADH + H+ (R04888, EC 1.2.1.5). Catalysed by aldehyde dehydrogenase (NAD(P)+): ALDH3B1, ALDH3B2, ALDH3A1.
  3-Methoxy-4-hydroxyphenylacetaldehyde => Homovanillate. 3-Methoxy-4-hydroxyphenylacetaldehyde + NADP+ + H2O <=> Homovanillate + NADPH + H+ (R04889, EC 1.2.1.5). Catalysed by aldehyde dehydrogenase (NAD(P)+): ALDH3B1, ALDH3B2, ALDH3A1.
  3,4-Dihydroxymandelaldehyde <=> 3,4-Dihydroxymandelate. 3,4-Dihydroxymandelaldehyde + NAD+ + H2O <=> 3,4-Dihydroxymandelate + NADH + H+ (R04882, EC 1.2.1.5). Catalysed by aldehyde dehydrogenase (NAD(P)+): ALDH3B1, ALDH3B2, ALDH3A1.
  3,4-Dihydroxymandelate <=> 3-Methoxy-4-hydroxymandelate. S-Adenosyl-L-methionine + 3,4-Dihydroxymandelate <=> S-Adenosyl-L-homocysteine + 3-Methoxy-4-hydroxymandelate (R04887, EC 2.1.1.6). Catalysed by catechol O-methyltransferase: COMT, 104995590.
  3,4-Dihydroxymandelaldehyde <=> 3,4-Dihydroxymandelate. 3,4-Dihydroxymandelaldehyde + NADP+ + H2O <=> 3,4-Dihydroxymandelate + NADPH + H+ (R04883, EC 1.2.1.5). Catalysed by aldehyde dehydrogenase (NAD(P)+): ALDH3B1, ALDH3B2, ALDH3A1.
  L-Noradrenaline => L-Normetanephrine. S-Adenosyl-L-methionine + L-Noradrenaline <=> S-Adenosyl-L-homocysteine + L-Normetanephrine (R02534, EC 2.1.1.6). Catalysed by catechol O-methyltransferase: COMT, 104995590.
  3-Methoxy-4-hydroxyphenylglycolaldehyde => 3-Methoxy-4-hydroxymandelate. 3-Methoxy-4-hydroxyphenylglycolaldehyde + NAD+ + H2O <=> 3-Methoxy-4-hydroxymandelate + NADH + H+ (R04891, EC 1.2.1.5). Catalysed by aldehyde dehydrogenase (NAD(P)+): ALDH3B1, ALDH3B2, ALDH3A1.
  3-Methoxy-4-hydroxyphenylglycolaldehyde => 3-Methoxy-4-hydroxymandelate. 3-Methoxy-4-hydroxyphenylglycolaldehyde + NADP+ + H2O <=> 3-Methoxy-4-hydroxymandelate + NADPH + H+ (R04892, EC 1.2.1.5). Catalysed by aldehyde dehydrogenase (NAD(P)+): ALDH3B1, ALDH3B2, ALDH3A1.
  L-Adrenaline => L-Metanephrine. S-Adenosyl-L-methionine + L-Adrenaline <=> S-Adenosyl-L-homocysteine + L-Metanephrine (R02920, EC 2.1.1.6). Catalysed by catechol O-methyltransferase: COMT, 104995590.
  3,4-Dihydroxyphenylethyleneglycol <=> 3,4-Dihydroxymandelaldehyde. 3,4-Dihydroxyphenylethyleneglycol + NAD+ <=> 3,4-Dihydroxymandelaldehyde + NADH + H+ (R04880, EC 1.1.1.1). Catalysed by S-(hydroxymethyl)glutathione dehydrogenase / alcohol dehydrogenase: ADH5 (104994666); alcohol dehydrogenase 1/7: 104994662; alcohol dehydrogenase 6: ADH6 (104994660); alcohol dehydrogenase 4: ADH4 (104994665).
  3,4-Dihydroxyphenylethyleneglycol => 3-Methoxy-4-hydroxyphenylethyleneglycol. S-Adenosyl-L-methionine + 3,4-Dihydroxyphenylethyleneglycol <=> S-Adenosyl-L-homocysteine + 3-Methoxy-4-hydroxyphenylethyleneglycol (R04881, EC 2.1.1.6). Catalysed by catechol O-methyltransferase: COMT, 104995590.

The pathway described above: Tyrosine metabolism - Bison bison bison (American bison)
KEGG pathway bbis00350
Class: Metabolism > Amino acid metabolism

## Modules complete in this genome
  Thyroid hormone biosynthesis, tyrosine => triiodothyronine/thyroxine (M00043)
  Catecholamine biosynthesis, tyrosine => dopamine => noradrenaline => adrenaline (M00042)
  Tyrosine degradation, tyrosine => homogentisate (M00044)
